Pathway: Ribosome biogenesis in eukaryotes - Uncinocarpus reesii
KEGG pathway ure03008
Organism: Uncinocarpus reesii (Eukaryotes > Fungi > Ascomycetes > Eurotiomycetes)
Genes are placed on KEGG's reference pathway by orthology. The organism may not use every step.
Class: Genetic Information Processing > Translation

Ribosomes are the cellular factories responsible for making proteins. In eukaryotes, ribosome biogenesis involves the production and correct assembly of four rRNAs and about 80 ribosomal proteins. It requires hundreds of factors not present in the mature particle. In the absence of these proteins, ribosome biogenesis is stalled and cell growth is terminated even under optimal growth conditions. The primary pre-rRNA transcript is assembled into the 90S pre-ribosome, which contains both 40S and 60S assembly factors. Within this complex, the pre-rRNA is cleaved. pre-60S ribosomes are subjected to several sequential processing steps in the nucleoplasm involving numerous assembly intermediates before it is exported to the cytoplasm and matured into the 60S ribosomal subunit. The pre-40S ribosome is matured to the small ribosomal subunit in the cytoplasm by cleavage.

Genes
- UREG_03450: casein kinase II beta subunit [K03115]
- UREG_05633: casein kinase II beta 1 subunit [K03115]
- UREG_01537: casein kinase II [K03097; EC 2.7.11.1]
- UREG_06986: hypothetical protein [K14544]
- UREG_02110: hypothetical protein [K14545]
- UREG_05134: hypothetical protein [K14546]
- UREG_02346: hypothetical protein [K14548]
- UREG_06144: hypothetical protein [K14549]
- UREG_03496: hypothetical protein [K14550]
- UREG_06181: hypothetical protein [K14552]
- UREG_00947: hypothetical protein [K14553]
- UREG_02565: hypothetical protein [K14554]
- UREG_04774: hypothetical protein [K14555]
- UREG_06770: hypothetical protein [K14556]
- UREG_06872: hypothetical protein [K14557]
- UREG_03915: periodic tryptophan protein 2 [K14558]
- UREG_00920: hypothetical protein [K14559]
- UREG_00825: U3 small nucleolar ribonucleoprotein protein IMP3 [K14560]
- UREG_03649: U3 small nucleolar ribonucleoprotein protein IMP4 [K14561]
- UREG_02826: fibrillarin [K14563; EC 2.1.1.-]
- UREG_06845: protein SIK1 [K14564]
- UREG_07305: nucleolar protein NOP58 [K14565]
- UREG_00700: NHP2/L7aE family protein [K12845]
- UREG_04026: centromere/microtubule-binding protein cbf5 [K11131; EC 5.4.99.-]
- UREG_04555: similar to nucleolar protein [K11129]
- UREG_03800: H/ACA ribonucleoprotein complex subunit 3 [K11130]
- UREG_02570: similar to CGI-35 protein [K14566]
- UREG_06560: hypothetical protein [K14567]
- UREG_04060: hypothetical protein [K03685; EC 3.1.26.3]
- UREG_00534: nucleolar essential protein 1 [K14568; EC 2.1.1.260]
- UREG_06493: GTP-binding protein [K14569]
- UREG_06693: hypothetical protein [K14521; EC 2.3.1.-]
- UREG_04500: hypothetical protein [K01164; EC 3.1.26.5]
- UREG_00661: hypothetical protein [K03538; EC 3.1.26.5]
- UREG_04626: hypothetical protein [K03537; EC 3.1.26.5]
- UREG_06809: hypothetical protein [K14526; EC 3.1.26.5]
- UREG_04367: hypothetical protein [K14528; EC 3.1.26.5]
- UREG_01536: hypothetical protein [K03539; EC 3.1.26.5]
- UREG_03164: hypothetical protein [K14532]
- UREG_03481: hypothetical protein [K14530; EC 3.1.26.5]
- UREG_01353: hypothetical protein [K14570; EC 3.1.-.-]
- UREG_04580: hypothetical protein [K14570; EC 3.1.-.-]
- UREG_07405: hypothetical protein [K13288; EC 3.1.-.-]
- UREG_03913: hypothetical protein [K12618; EC 3.1.13.-]
- UREG_07218: 5'-3' exoribonuclease 2 [K12619; EC 3.1.13.-]
- UREG_02446: nucleolar GTP-binding protein 1 [K06943]
- UREG_02506: nucleolar GTP-binding protein 2 [K14537]
- UREG_03405: nuclear GTP-binding protein NUG1 [K14538]
- UREG_05756: ribosome biogenesis ATPase RIX7 [K14571]
- UREG_06324: hypothetical protein [K14572]
- UREG_05611: hypothetical protein [K14573]
- UREG_03801: hypothetical protein [K11883]
- UREG_05511: casein kinase I isoform delta [K14758; EC 2.7.11.1]
- UREG_03487: GTP-binding nuclear protein GSP1/Ran [K07936]
- UREG_05694: exportin-1 [K14290]
- UREG_04862: nonsense-mediated mRNA decay protein 3 [K07562]
- UREG_06667: hypothetical protein [K14284]
- UREG_04173: translation initiation factor eIF-6 [K03264]
- UREG_03019: hypothetical protein [K14574]
- UREG_04959: similar to translocation elongation factor [K14536; EC 3.6.5.-]
- UREG_04356: hypothetical protein [K14539; EC 3.6.1.-]
- UREG_02577: ATPase [K14575]
- UREG_04037: POS9-activating factor FAP7 [K18532; EC 2.7.4.3]
- UREG_06356: serine/threonine-protein kinase RIO1 [K07178; EC 2.7.11.1]
- UREG_05225: serine/threonine-protein kinase RIO2 [K07179; EC 2.7.11.1]
